Thymidylate biosynthesis in Zobellia galactanivorans DsiJT

Genome GCF_000973105.1 (Bacteroidota); 3 of 7 orthologous groups present.

- NrdD, Anaerobic ribonucleoside-triphosphate reductase (COG1328; EC 1.1.98.6): ZOBGAL_RS01170 (WP_013991631.1, 424 aa)
  a ribonucleoside 5'-triphosphate + formate + H(+) = a 2'-deoxyribonucleoside 5'-triphosphate + CO2 + H2O
- Dut, dUTP pyrophosphatase (dUTPase) (COG0756; EC 3.6.1.23): ZOBGAL_RS08470 (WP_013993146.1, 144 aa)
  dUTP + H2O = dUMP + diphosphate + H(+)
- ThyA, Thymidylate synthase (COG0207; EC 2.1.1.45): ZOBGAL_RS04120 (WP_013992247.1, 274 aa)
  dUMP + (6R)-5,10-methylene-5,6,7,8-tetrahydrofolate = 7,8-dihydrofolate + dTMP
Not found in this genome: Dcd (COG0717), Dut2 (COG4508), ThyX (COG1351), Tmk (COG0125)
